Organism: Flavobacterium urocaniciphilum. Proteins placed by automatic annotation (unreviewed entries).

Sub-pathway: L-homocysteine from S-adenosyl-L-homocysteine
Step 1 of 1: adenosylhomocysteinase (EC 3.13.2.1). Genes: ahcY (SAMN05444005_104200, A0A1H9CEW9)
  S-adenosyl-L-homocysteine + H2O = L-homocysteine + adenosine [RHEA:21708]

Pathway: L-homocysteine biosynthesis (amino-acid biosynthesis) in Flavobacterium urocaniciphilum.
